Phospholipid metabolism in Acidaminobacter hydrogenoformans DSM 2784

Class: Lipid metabolism. Proteins placed by automatic annotation (unreviewed entries).

Member: acyl phosphate:glycerol-3-phosphate acyltransferase (EC 2.3.1.275). Genes: plsY (SAMN03080599_00627, A0A1G5RSW6)
  an acyl phosphate + sn-glycerol 3-phosphate = a 1-acyl-sn-glycero-3-phosphate + phosphate [RHEA:34075]
Member: phosphate acyltransferase (EC 2.3.1.274). Genes: plsX (SAMN03080599_00476, A0A1G5RSF4)
  a fatty acyl-[ACP] + phosphate = an acyl phosphate + holo-[ACP] [RHEA:42292]
